# Methane metabolism - Podospora pseudocomata
KEGG pathway ppsd00680
Organism: Podospora pseudocomata (Eukaryotes > Fungi > Ascomycetes > Sordariomycetes)
The steps and any description are KEGG's general ones. This genome's genes are matched to them by orthology.
Class: Metabolism > Energy metabolism

Serine biosynthesis, glycerate-3P => serine (module M00020, complete in this genome):
1) 3-Phospho-D-glycerate => 3-Phosphonooxypyruvate. 3-Phospho-D-glycerate + NAD+ <=> 3-Phosphonooxypyruvate + NADH + H+ (R01513, EC 1.1.1.95). Catalysed by D-3-phosphoglycerate dehydrogenase / 2-oxoglutarate reductase: SER33 (87907343), QC762_409430 (87910305).
2) 3-Phosphonooxypyruvate => O-Phospho-L-serine. O-Phospho-L-serine + 2-Oxoglutarate <=> 3-Phosphonooxypyruvate + L-Glutamate (R04173, EC 2.6.1.52). Catalysed by phosphoserine aminotransferase: SER1 (87907355).
3) O-Phospho-L-serine => L-Serine. O-Phospho-L-serine + H2O <=> L-Serine + Orthophosphate (R00582, EC 3.1.3.3). Catalysed by phosphoserine phosphatase: SER2 (87906315).

Formaldehyde assimilation, xylulose monophosphate pathway (module M00344, partly present):
1) Formaldehyde => Glycerone. Reaction R01440. No gene is listed for this step.
2) Glycerone => Glycerone phosphate. ATP + Glycerone <=> ADP + Glycerone phosphate (R01011, EC 2.7.1.29). Catalysed by triose/dihydroxyacetone kinase / FAD-AMP lyase (cyclizing): dak1 (87907961), QC762_601010 (87911704).
3) Glycerone phosphate <=> D-Fructose 1,6-bisphosphate. D-Fructose 1,6-bisphosphate <=> Glycerone phosphate + D-Glyceraldehyde 3-phosphate (R01068, EC 4.1.2.13). Catalysed by fructose-bisphosphate aldolase, class II: FBA1 (87902335), QC762_601000 (87911703).
4) D-Fructose 1,6-bisphosphate => D-Fructose 6-phosphate. D-Fructose 1,6-bisphosphate + H2O <=> D-Fructose 6-phosphate + Orthophosphate (R00762, EC 3.1.3.11). Catalysed by fructose-1,6-bisphosphatase I: FBP1 (87910297).

Further reactions:
* Glycine => L-Serine. 5,10-Methylenetetrahydrofolate + Glycine + H2O <=> Tetrahydrofolate + L-Serine (R00945, EC 2.1.2.1). Catalysed by glycine hydroxymethyltransferase: CBS2 (87909426), SHM2 (87911221).
* L-Serine => Hydroxypyruvate. L-Serine + Glyoxylate <=> Hydroxypyruvate + Glycine (R00588, EC 2.6.1.45). Catalysed by alanine-glyoxylate transaminase / serine-glyoxylate transaminase / serine-pyruvate transaminase: QC762_308220 (87909023).
* 2-Phospho-D-glycerate <=> Phosphoenolpyruvate. 2-Phospho-D-glycerate <=> Phosphoenolpyruvate + H2O (R00658, EC 4.2.1.11). Catalysed by enolase 1/2/3: ENO1 (87905383).
* Acetate <=> Acetyl phosphate. ATP + Acetate <=> ADP + Acetyl phosphate (R00315, EC 2.7.2.1). Catalysed by acetate kinase: QC762_113790 (87905710).
* Acetate <=> Acetyl-CoA. ATP + Acetate + CoA <=> AMP + Diphosphate + Acetyl-CoA (R00235, EC 6.2.1.1). Catalysed by acetyl-CoA synthetase: ACS2 (87908937).
* D-Fructose 6-phosphate => D-Fructose 1,6-bisphosphate. ATP + D-Fructose 6-phosphate <=> ADP + D-Fructose 1,6-bisphosphate (R00756, EC 2.7.1.11). Catalysed by 6-phosphofructokinase 1: PFK1 (87905819).
* L-Serine => 5,10-Methylenetetrahydromethanopterin. L-Serine + 5,6,7,8-Tetrahydromethanopterin <=> 5,10-Methylenetetrahydromethanopterin + Glycine + H2O (R09099, EC 2.1.2.1). Catalysed by glycine hydroxymethyltransferase: CBS2, SHM2.
* 2-Phospho-D-glycerate <=> 3-Phospho-D-glycerate (R01518, EC 5.4.2.12). Catalysed by 2,3-bisphosphoglycerate-independent phosphoglycerate mutase: QC762_509150 (87911236).
* Formate => CO2. Formate + NAD+ <=> H+ + CO2 + NADH (R00519, EC 1.17.1.9). Catalysed by formate dehydrogenase: FDH1_2 (87907968).
* Pyruvate => Phosphoenolpyruvate. ATP + Pyruvate + H2O <=> AMP + Phosphoenolpyruvate + Orthophosphate (R00199, EC 2.7.9.2). Catalysed by pyruvate, water dikinase: QC762_0063290 (87903292).
* Formaldehyde <=> S-(Hydroxymethyl)glutathione. Glutathione + Formaldehyde <=> S-(Hydroxymethyl)glutathione (R06982, EC 4.4.1.22). Catalysed by S-(hydroxymethyl)glutathione synthase: QC762_311350 (87909341).
* S-(Hydroxymethyl)glutathione => S-Formylglutathione. S-(Hydroxymethyl)glutathione + NAD+ <=> S-Formylglutathione + NADH + H+ (R06983, EC 1.1.1.284). Catalysed by S-(hydroxymethyl)glutathione dehydrogenase / alcohol dehydrogenase: FDH1_1 (87907016).
* S-Formylglutathione => Formate. S-Formylglutathione + H2O <=> Formate + Glutathione (R00527, EC 3.1.2.12). Catalysed by S-formylglutathione hydrolase: QC762_710850 (87913841).
* Methanol => Formaldehyde. Methanol + Oxygen <=> Formaldehyde + Hydrogen peroxide (R00608, EC 1.1.3.13). Catalysed by alcohol oxidase: QC762_000340 (87902270), AOX1 (87906524).

Modules complete in this genome:
* Serine biosynthesis, glycerate-3P => serine (M00020)
